Pantothenate/CoA biosynthesis in Pseudodesulfovibrio aespoeensis Aspo-2

Genome GCF_000176915.2 (Thermodesulfobacteriota); 6 of 13 orthologous groups present.

- PanB, Ketopantoate hydroxymethyltransferase (COG0413; EC 2.1.2.11): DAES_RS00950 (WP_013513157.1, 296 aa)
- PanD, Aspartate 1-decarboxylase (COG0853; EC 4.1.1.11): DAES_RS04835 (WP_013513915.1, 125 aa)
- PanC, Pantothenate synthetase (pantoate--beta-alanine ligase, AMP-forming) (COG0414; EC 6.3.2.1): DAES_RS04840 (WP_013513916.1, 282 aa)
- CoaBC, Phosphopantothenoylcysteine synthetase (COG0452; EC 4.1.1.36;EC 6.3.2.5): DAES_RS16725 (WP_013516221.1, 405 aa)
- CoaD, Phosphopantetheine adenylyltransferase (COG0669; EC 2.7.7.3): DAES_RS08970 (WP_013514716.1, 172 aa)
- CoaE, Dephospho-CoA kinase (COG0237; EC 2.7.1.24): DAES_RS11800 (WP_157864854.1, 588 aa)
Not found in this genome: PanE (COG1893), GadA (COG0076), aPPS (COG1701), CoaA (COG1072), PanK (COG5146), PoK (COG1829), CAB4 (COG1019)
